# beta-Alanine metabolism - Salimicrobium sp. PL1-032A
KEGG pathway sapl00410
Organism: Salimicrobium sp. PL1-032A (Prokaryotes > Bacteria > Bacilli > Salimicrobium)
Projected from a reference pathway through KEGG orthologs, so not all of it need apply to this organism.
Only part of this genome's gene assignments is listed here.
Class: Metabolism > Metabolism of other amino acids

[Reactions]
* beta-Alanine => Pantothenate. ATP + (R)-Pantoate + beta-Alanine <=> AMP + Diphosphate + Pantothenate (R02473, EC 6.3.2.1). Catalysed by pantoate--beta-alanine ligase: panC (U0355_13745).
* L-Aspartate => beta-Alanine. L-Aspartate <=> beta-Alanine + CO2 (R00489, EC 4.1.1.11). Catalysed by aspartate 1-decarboxylase: panD (U0355_13750).
* 3-Aminopropanal => beta-Alanine. 3-Aminopropanal + NAD+ + H2O <=> beta-Alanine + NADH + H+ (R00904, EC 1.2.1.3). Catalysed by aldehyde dehydrogenase (NAD+): U0355_06710.
* 4-Aminobutyraldehyde => 4-Aminobutanoate. 4-Aminobutyraldehyde + NAD+ + H2O <=> 4-Aminobutanoate + NADH + H+ (R02549, EC 1.2.1.3). Catalysed by aldehyde dehydrogenase (NAD+): U0355_06710.
